Organism: Lotus japonicus
Source: MapMan bin assignment (PLAZA 5.0)

COP9 signalosome complex (8):
Lj1g0027839, Lj3g0003260, Lj1g0012076, Lj3g0022167, Lj1g0022023, Lj1g0018589, Lj3g0009639, Lj6g0010196

Deneddylase activities (3):
Lj3g0007721, Lj4g0012322, Lj5g0024357

MapMan bin: Protein homeostasis > ubiquitin-proteasome system > ubiquitin-fold protein deconjugation > RUB deconjugation
Identifier: 19.2.3.3
Parent bin: Protein homeostasis > ubiquitin-proteasome system > ubiquitin-fold protein deconjugation
Child terms with annotated genes: Protein homeostasis > ubiquitin-proteasome system > ubiquitin-fold protein deconjugation > RUB deconjugation > COP9 signalosome complex (8); Protein homeostasis > ubiquitin-proteasome system > ubiquitin-fold protein deconjugation > RUB deconjugation > deneddylase activities (3)
